Pathway: Folate biosynthesis - Staphylococcus warneri
KEGG pathway swa00790
Organism: Staphylococcus warneri (Prokaryotes > Bacteria > Bacilli > Staphylococcus)
The steps and any description are KEGG's general ones. This genome's genes are matched to them by orthology.
Class: Metabolism > Metabolism of cofactors and vitamins

Tetrahydrofolate biosynthesis, GTP => THF (module M00126, complete in this genome):
(1) GTP => Formamidopyrimidine nucleoside triphosphate. GTP + H2O <=> Formamidopyrimidine nucleoside triphosphate (R00428, EC 3.5.4.16). Catalysed by GTP cyclohydrolase IB: A284_10465.
(2) Formamidopyrimidine nucleoside triphosphate => 2,5-Diaminopyrimidine nucleoside triphosphate. Formamidopyrimidine nucleoside triphosphate + H2O <=> 2,5-Diaminopyrimidine nucleoside triphosphate + Formate (R05046, EC 3.5.4.16). Catalysed by GTP cyclohydrolase IB: A284_10465.
(3) 2,5-Diaminopyrimidine nucleoside triphosphate <=> 2,5-Diamino-6-(5'-triphosphoryl-3',4'-trihydroxy-2'-oxopentyl)-amino-4-oxopyrimidine (R05048, EC 3.5.4.16). Catalysed by GTP cyclohydrolase IB: A284_10465.
(4) 2,5-Diamino-6-(5'-triphosphoryl-3',4'-trihydroxy-2'-oxopentyl)-amino-4-oxopyrimidine => 7,8-Dihydroneopterin 3'-triphosphate. 7,8-Dihydroneopterin 3'-triphosphate + H2O <=> 2,5-Diamino-6-(5'-triphosphoryl-3',4'-trihydroxy-2'-oxopentyl)-amino-4-oxopyrimidine (R04639, EC 3.5.4.16). Catalysed by GTP cyclohydrolase IB: A284_10465.
(5) 7,8-Dihydroneopterin 3'-triphosphate => Dihydroneopterin phosphate. Reaction R04638. No gene is listed for this step.
(6) Dihydroneopterin phosphate => 7,8-Dihydroneopterin. Reaction R04621. No gene is listed for this step.
* Alternative to steps 5-6: 7,8-Dihydroneopterin 3'-triphosphate => 7,8-Dihydroneopterin. 7,8-Dihydroneopterin 3'-triphosphate + 3 H2O <=> 7,8-Dihydroneopterin + 3 Orthophosphate (R04620, EC 3.1.3.1). Catalysed by alkaline phosphatase: A284_00870.
(7) 7,8-Dihydroneopterin => 6-(Hydroxymethyl)-7,8-dihydropterin. 7,8-Dihydroneopterin <=> Glycolaldehyde + 6-(Hydroxymethyl)-7,8-dihydropterin (R03504, EC 4.1.2.25). Catalysed by 7,8-dihydroneopterin aldolase/epimerase/oxygenase: A284_10775.
(8) 6-(Hydroxymethyl)-7,8-dihydropterin => 6-Hydroxymethyl-7,8-dihydropterin diphosphate. ATP + 6-(Hydroxymethyl)-7,8-dihydropterin <=> AMP + 6-Hydroxymethyl-7,8-dihydropterin diphosphate (R03503, EC 2.7.6.3). Catalysed by 2-amino-4-hydroxy-6-hydroxymethyldihydropteridine diphosphokinase: A284_10770.
(9) From the product of step 7: 6-(Hydroxymethyl)-7,8-dihydropterin => Dihydropteroate. 6-(Hydroxymethyl)-7,8-dihydropterin + 4-Aminobenzoate <=> Dihydropteroate + H2O (R03066, EC 2.5.1.15). Catalysed by dihydropteroate synthase: A284_10780.
(10) From the product of step 8: 6-Hydroxymethyl-7,8-dihydropterin diphosphate => Dihydropteroate. 6-Hydroxymethyl-7,8-dihydropterin diphosphate + 4-Aminobenzoate <=> Diphosphate + Dihydropteroate (R03067, EC 2.5.1.15). Catalysed by dihydropteroate synthase: A284_10780.
(11) Dihydropteroate => Dihydrofolate. ATP + Dihydropteroate + L-Glutamate <=> ADP + Orthophosphate + Dihydrofolate (R02237, EC 6.3.2.12, 6.3.2.17). Catalysed by dihydrofolate synthase / folylpolyglutamate synthase: A284_05465.
(12) Dihydrofolate <=> Tetrahydrofolate. Tetrahydrofolate + NAD+ <=> Dihydrofolate + NADH + H+ (R00936, EC 1.5.1.3). Catalysed by dihydrofolate reductase: A284_06510. Alternatively: Tetrahydrofolate + NADP+ <=> Dihydrofolate + NADPH + H+ (R00939, EC 1.5.1.3). Catalysed by dihydrofolate reductase: A284_06510.

PreQ1 biosynthesis, GTP => 7-Aminomethyl-7-deazaguanine (module M00988, complete in this genome):
(1) GTP => Formamidopyrimidine nucleoside triphosphate. Reaction R00428 (A284_10465), as in step 1 of module M00126.
(2) Formamidopyrimidine nucleoside triphosphate => 2,5-Diaminopyrimidine nucleoside triphosphate. Reaction R05046 (A284_10465), as in step 2 of module M00126.
(3) 2,5-Diaminopyrimidine nucleoside triphosphate => 2,5-Diamino-6-(5'-triphosphoryl-3',4'-trihydroxy-2'-oxopentyl)-amino-4-oxopyrimidine. Reaction R05048 (A284_10465), as in step 3 of module M00126.
(4) 2,5-Diamino-6-(5'-triphosphoryl-3',4'-trihydroxy-2'-oxopentyl)-amino-4-oxopyrimidine => 7,8-Dihydroneopterin 3'-triphosphate. Reaction R04639 (A284_10465), as in step 4 of module M00126.
(5) 7,8-Dihydroneopterin 3'-triphosphate => 6-Carboxy-5,6,7,8-tetrahydropterin. 7,8-Dihydroneopterin 3'-triphosphate + H2O <=> 6-Carboxy-5,6,7,8-tetrahydropterin + Acetaldehyde + Triphosphate (R09959, EC 4.1.2.50). Catalysed by 6-pyruvoyltetrahydropterin/6-carboxytetrahydropterin synthase: A284_09770.
(6) 6-Carboxy-5,6,7,8-tetrahydropterin => 7-Carboxy-7-carbaguanine. 6-Carboxy-5,6,7,8-tetrahydropterin <=> 7-Carboxy-7-carbaguanine + Ammonia (R10002, EC 4.3.99.3). Catalysed by 7-carboxy-7-deazaguanine synthase: A284_09775.
(7) 7-Carboxy-7-carbaguanine => 7-Cyano-7-carbaguanine. 2 ATP + Ammonia + 7-Carboxy-7-carbaguanine <=> 2 AMP + 2 Diphosphate + 7-Cyano-7-carbaguanine (R09978, EC 6.3.4.20). Catalysed by 7-cyano-7-deazaguanine synthase: A284_09765.
(8) 7-Cyano-7-carbaguanine => 7-Aminomethyl-7-carbaguanine. 7-Aminomethyl-7-carbaguanine + 2 NADP+ <=> 7-Cyano-7-carbaguanine + 2 NADPH + 2 H+ (R07605, EC 1.7.1.13). Catalysed by 7-cyano-7-deazaguanine reductase: A284_09670.

Molybdenum cofactor biosynthesis, GTP => molybdenum cofactor (module M00880, complete in this genome):
(1) GTP => (8S)-3',8-Cyclo-7,8-dihydroguanosine 5'-triphosphate. GTP + S-Adenosyl-L-methionine + Reduced acceptor <=> (8S)-3',8-Cyclo-7,8-dihydroguanosine 5'-triphosphate + 5'-Deoxyadenosine + L-Methionine + Acceptor (R09394, EC 4.1.99.22). Catalysed by GTP 3',8-cyclase: A284_03230.
(2) (8S)-3',8-Cyclo-7,8-dihydroguanosine 5'-triphosphate => Precursor Z. (8S)-3',8-Cyclo-7,8-dihydroguanosine 5'-triphosphate + H2O <=> Precursor Z + Diphosphate (R11372, EC 4.6.1.17). Catalysed by cyclic pyranopterin monophosphate synthase: moaC (A284_03200).
(3) Precursor Z => Molybdopterin. Precursor Z + 2 Thiocarboxy-[sulfur-carrier protein] <=> Molybdopterin + 2 Sulfur-carrier protein (R09395, EC 2.8.1.12). Catalysed by molybdopterin synthase catalytic subunit: A284_03215.
(4) Molybdopterin => Adenylated molybdopterin. ATP + Molybdopterin <=> Diphosphate + Adenylated molybdopterin (R09726, EC 2.7.7.75). Catalysed by molybdopterin adenylyltransferase: A284_03195.
(5) Adenylated molybdopterin => Molybdoenzyme molybdenum cofactor. Adenylated molybdopterin + Molybdate <=> Molybdoenzyme molybdenum cofactor + AMP + H2O (R09735, EC 2.10.1.1). Catalysed by molybdopterin molybdotransferase: A284_03205.

Further reactions:
* GTP => 2,5-Diamino-6-(5-phospho-D-ribosylamino)pyrimidin-4(3H)-one. GTP + 4 H2O <=> Formate + 2,5-Diamino-6-(5-phospho-D-ribosylamino)pyrimidin-4(3H)-one + 2 Orthophosphate (R00425, EC 3.5.4.25). Catalysed by 3,4-dihydroxy 2-butanone 4-phosphate synthase / GTP cyclohydrolase II: A284_04945.
* 7,8-Dihydroneopterin 3'-triphosphate => 6-Pyruvoyltetrahydropterin. 7,8-Dihydroneopterin 3'-triphosphate <=> 6-Pyruvoyltetrahydropterin + Triphosphate (R04286, EC 4.2.3.12). Catalysed by 6-pyruvoyltetrahydropterin/6-carboxytetrahydropterin synthase: A284_09770.
* 7,8-Dihydroneopterin => 7,8-Dihydroxanthopterin. 7,8-Dihydroneopterin + Oxygen <=> 7,8-Dihydroxanthopterin + Formate + Glycolaldehyde (R11037, EC 1.13.11.81). Catalysed by 7,8-dihydroneopterin aldolase/epimerase/oxygenase: A284_10775.
* 7,8-Dihydroneopterin <=> 7,8-Dihydromonapterin (R11073, EC 5.1.99.8). Catalysed by 7,8-dihydroneopterin aldolase/epimerase/oxygenase: A284_10775.
* Dihydrofolate <=> Folate. Dihydrofolate + NAD+ <=> Folate + NADH + H+ (R02235, EC 1.5.1.3). Catalysed by dihydrofolate reductase: A284_06510.
* Folate => Tetrahydrofolate. Tetrahydrofolate + 2 NAD+ <=> Folate + 2 NADH + 2 H+ (R00937, EC 1.5.1.3). Catalysed by dihydrofolate reductase: A284_06510.
* Tetrahydrofolate <=> THF-L-glutamate. ATP + Tetrahydrofolate + L-Glutamate <=> ADP + Orthophosphate + THF-L-glutamate (R00942, EC 6.3.2.17). Catalysed by dihydrofolate synthase / folylpolyglutamate synthase: A284_05465.
* Folate => Tetrahydrofolate. Tetrahydrofolate + 2 NADP+ <=> Folate + 2 NADPH + 2 H+ (R00940, EC 1.5.1.3). Catalysed by dihydrofolate reductase: A284_06510.
* Dihydrofolate <=> Folate. Dihydrofolate + NADP+ <=> Folate + NADPH + H+ (R02236, EC 1.5.1.3). Catalysed by dihydrofolate reductase: A284_06510.
* 7,8-Dihydrobiopterin => Tetrahydrobiopterin. Tetrahydrobiopterin + NADP+ <=> 7,8-Dihydrobiopterin + NADPH + H+ (R11765, EC 1.5.1.3). Catalysed by dihydrofolate reductase: A284_06510.
* Molybdoenzyme molybdenum cofactor => Guanylyl molybdenum cofactor. Molybdoenzyme molybdenum cofactor + GTP <=> Guanylyl molybdenum cofactor + Diphosphate (R11581, EC 2.7.7.77). Catalysed by molybdenum cofactor guanylyltransferase: mobA (A284_03225).
* Chorismate => 4-Amino-4-deoxychorismate. Chorismate + L-Glutamine <=> 4-Amino-4-deoxychorismate + L-Glutamate (R01716, EC 2.6.1.85). Catalysed by para-aminobenzoate synthetase component II: A284_09760; para-aminobenzoate synthetase component I: A284_09755.
* 4-Amino-4-deoxychorismate => 4-Aminobenzoate. 4-Amino-4-deoxychorismate <=> 4-Aminobenzoate + Pyruvate (R05553, EC 4.1.3.38). Catalysed by 4-amino-4-deoxychorismate lyase: A284_09750.
* THF-polyglutamate <=> THF-polyglutamate. ATP + THF-polyglutamate(n) + L-Glutamate <=> ADP + Orthophosphate + THF-polyglutamate(n+1) (R04241, EC 6.3.2.17). Catalysed by dihydrofolate synthase / folylpolyglutamate synthase: A284_05465.

Modules complete in this genome:
* Tetrahydrofolate biosynthesis, GTP => THF (M00126)
* Molybdenum cofactor biosynthesis, GTP => molybdenum cofactor (M00880)
* PreQ1 biosynthesis, GTP => 7-Aminomethyl-7-deazaguanine (M00988)
